Mismatch repair - Methylophaga pinxianii
KEGG pathway mpin03430
Organism: Methylophaga pinxianii (Prokaryotes > Bacteria > other Gammaproteobacteria > Methylophaga)
Projected from a reference pathway through KEGG orthologs, so not all of it need apply to this organism.
Class: Genetic Information Processing > Replication and repair

[Genes]
* mutS (LGT42_009890): DNA mismatch repair protein MutS [K03555]
* mutH (LGT42_003255): DNA mismatch repair endonuclease MutH [K03573]
* uvrD (LGT42_005395): DNA helicase II [K03657; EC 5.6.2.4]
* sbcB (LGT42_004345): exodeoxyribonuclease I [K01141; EC 3.1.11.1]
* xseA (LGT42_003960): exodeoxyribonuclease VII large subunit [K03601; EC 3.1.11.6]
* LGT42_012540: exodeoxyribonuclease VII small subunit [K03602; EC 3.1.11.6]
* recJ (LGT42_008375): single-stranded-DNA-specific exonuclease RecJ [K07462; EC 3.1.-.-]
* ssb (LGT42_000110): single-stranded DNA-binding protein [K03111]
* dnaE (LGT42_010545): DNA polymerase III subunit alpha [K02337; EC 2.7.7.7]
* dnaN (LGT42_002040): DNA polymerase III subunit beta [K02338; EC 2.7.7.7]
* dnaX (LGT42_012185): DNA polymerase III subunit gamma/tau [K02343; EC 2.7.7.7]
* holA (LGT42_012065): DNA polymerase III subunit delta [K02340; EC 2.7.7.7]
* dnaQ (LGT42_000360): DNA polymerase III subunit epsilon [K02342; EC 2.7.7.7]
* LGT42_003395: GIY-YIG nuclease family protein [K02342; EC 2.7.7.7]
* LGT42_007295: DNA polymerase III subunit chi [K02339; EC 2.7.7.7]
* ligA (LGT42_009005): NAD-dependent DNA ligase LigA [K01972; EC 6.5.1.2]
* LGT42_008255: Dam family site-specific DNA-(adenine-N6)-methyltransferase [K06223; EC 2.1.1.72]
